Organism: Prunus persica
Source: PlantRegMap
Method: promoter scan with the factor's binding motif, no further support

Genes with the motif in their promoter (359):
Prupe.2G079300, Prupe.2G281900, Prupe.8G069100, Prupe.6G226200, Prupe.7G035700, Prupe.1G339600, Prupe.2G014600, Prupe.6G134300, Prupe.1G322900, Prupe.1G421800, Prupe.1G566500, Prupe.1G344700, Prupe.1G374300, Prupe.6G204800, Prupe.1G272200, Prupe.1G161200, Prupe.6G229800, Prupe.3G255300, Prupe.4G063800, Prupe.7G057700, Prupe.8G174700, Prupe.2G124100, Prupe.2G085800, Prupe.2G012600, Prupe.6G264000,
Prupe.3G278700, Prupe.3G163400, Prupe.7G185300, Prupe.4G116900, Prupe.7G156900, Prupe.1G332000, Prupe.1G374200, Prupe.1G035300, Prupe.5G170200, Prupe.7G210900, Prupe.7G028900, Prupe.2G152200, Prupe.8G035200, Prupe.1G136100, Prupe.1G328900, Prupe.8G208100, Prupe.4G240800, Prupe.6G246500, Prupe.4G289400, Prupe.4G117000, Prupe.5G179100, Prupe.4G019000, Prupe.3G285700, Prupe.3G018400, Prupe.1G540300,
Prupe.7G183500, Prupe.4G167200, Prupe.3G206000, Prupe.1G125900, Prupe.5G055100, Prupe.8G014000, Prupe.1G446900, Prupe.2G209800, Prupe.2G196300, Prupe.7G131000, Prupe.1G191500, Prupe.1G042500, Prupe.8G063800, Prupe.2G036700, Prupe.7G166100, Prupe.7G091800, Prupe.3G280300, Prupe.5G023400, Prupe.3G182100, Prupe.3G137100, Prupe.6G366100, Prupe.5G032400, Prupe.2G299200, Prupe.8G191600, Prupe.8G216300,
Prupe.3G138300, Prupe.4G278600, Prupe.6G196400, Prupe.6G143000, Prupe.2G134300, Prupe.1G154200, Prupe.3G047700, Prupe.5G169000, Prupe.8G221600, Prupe.1G079800, Prupe.1G001200, Prupe.3G070000, Prupe.6G136200, Prupe.5G108400, Prupe.3G015300, Prupe.1G150400, Prupe.6G096000, Prupe.6G034900, Prupe.5G053000, Prupe.1G314900, Prupe.1G069700, Prupe.4G262100, Prupe.1G202100, Prupe.1G033700, Prupe.6G359000,
Prupe.2G050400, Prupe.7G253100, Prupe.1G241500, Prupe.3G229800, Prupe.3G001800, Prupe.3G078000, Prupe.1G253800, Prupe.6G114800, Prupe.8G184200, Prupe.8G177700, Prupe.6G338000, Prupe.1G023200, Prupe.2G245500, Prupe.4G116800, Prupe.1G545200, Prupe.4G036000, Prupe.6G041000, Prupe.7G182600, Prupe.6G052700, Prupe.1G286800, Prupe.2G101200, Prupe.1G474400, Prupe.1G238800, Prupe.1G568600, Prupe.5G156500,
Prupe.4G088700, Prupe.1G437600, Prupe.1G371400, Prupe.1G500000, Prupe.4G240400, Prupe.2G000300, Prupe.7G174300, Prupe.3G088100, Prupe.8G033400, Prupe.6G149900, Prupe.2G227900, Prupe.1G127800, Prupe.3G206100, Prupe.4G023400, Prupe.1G096900, Prupe.6G096100, Prupe.5G210900, Prupe.3G042900, Prupe.2G320200, Prupe.1G340200, Prupe.4G088300, Prupe.6G002000, Prupe.5G065800, Prupe.6G207000, Prupe.7G174800,
Prupe.4G256900, Prupe.6G141600, Prupe.1G252900, Prupe.1G082300, Prupe.6G079300, Prupe.6G357500, Prupe.6G200100, Prupe.2G047400, Prupe.7G028600, Prupe.1G356100, Prupe.4G078900, Prupe.6G363800, Prupe.7G026800, Prupe.1G031100, Prupe.3G067100, Prupe.4G075300, Prupe.7G035900, Prupe.5G243800, Prupe.4G161700, Prupe.1G501900, Prupe.3G160600, Prupe.1G190300, Prupe.1G403200, Prupe.1G277300, Prupe.1G462700,
Prupe.6G098000, Prupe.3G175000, Prupe.1G468500, Prupe.6G102100, Prupe.1G200800, Prupe.2G067100, Prupe.6G173700, Prupe.6G291900, Prupe.1G268900, Prupe.1G260400, Prupe.1G464400, Prupe.2G130500, Prupe.4G175000, Prupe.3G150500, Prupe.1G416100, Prupe.4G059700, Prupe.1G542100, Prupe.8G085000, Prupe.6G361100, Prupe.7G188800, Prupe.2G006000, Prupe.6G130000, Prupe.7G236300, Prupe.4G266300, Prupe.2G142400,
Prupe.3G017800, Prupe.5G186600, Prupe.7G167100, Prupe.6G110400, Prupe.6G352300, Prupe.6G053800, Prupe.1G131700, Prupe.1G059500, Prupe.5G113500, Prupe.3G029400, Prupe.8G155700, Prupe.2G180200, Prupe.1G576700, Prupe.3G270100, Prupe.6G109900, Prupe.3G294300, Prupe.2G258800, Prupe.4G277100, Prupe.1G399300, Prupe.8G066600, Prupe.4G247100, Prupe.2G119500, Prupe.7G199500, Prupe.2G056800, Prupe.3G100100,
Prupe.1G286700, Prupe.1G364200, Prupe.7G118400, Prupe.8G009600, Prupe.4G112700, Prupe.4G071500, Prupe.2G252000, Prupe.2G096400, Prupe.3G244000, Prupe.5G029000, Prupe.1G522000, Prupe.1G570900, Prupe.3G044500, Prupe.2G209900, Prupe.3G054900, Prupe.1G275800, Prupe.8G200300, Prupe.3G038000, Prupe.5G124100, Prupe.1G235700, Prupe.8G057900, Prupe.5G115200, Prupe.3G078800, Prupe.4G218500, Prupe.4G081300,
Prupe.4G044400, Prupe.1G521900, Prupe.4G190500, Prupe.7G133600, Prupe.4G114100, Prupe.3G077600, Prupe.6G305900, Prupe.1G076400, Prupe.3G278800, Prupe.5G051500, Prupe.5G191400, Prupe.1G277200, Prupe.2G217500, Prupe.8G017200, Prupe.6G180600, Prupe.8G096900, Prupe.8G240600, Prupe.2G261200, Prupe.6G181400, Prupe.3G311400, Prupe.1G008900, Prupe.1G245500, Prupe.6G176300, Prupe.1G143100, Prupe.1G144800,
Prupe.2G081400, Prupe.3G082900, Prupe.1G464900, Prupe.3G216700, Prupe.3G131600, Prupe.8G048500, Prupe.3G292200, Prupe.6G064400, Prupe.7G019200, Prupe.5G241900, Prupe.1G576600, Prupe.7G125600, Prupe.1G435200, Prupe.1G510200, Prupe.4G152400, Prupe.5G147000, Prupe.7G226900, Prupe.7G093600, Prupe.1G154100, Prupe.1G585400, Prupe.2G223100, Prupe.2G163400, Prupe.8G239200, Prupe.7G237600, Prupe.1G234400,
Prupe.6G102000, Prupe.1G348100, Prupe.7G008600, Prupe.4G149700, Prupe.1G015600, Prupe.5G089000, Prupe.4G051600, Prupe.1G534400, Prupe.6G168100, Prupe.1G383900, Prupe.7G088300, Prupe.4G272100, Prupe.7G221100, Prupe.3G084800, Prupe.6G248700, Prupe.5G034400, Prupe.8G060500, Prupe.5G201700, Prupe.6G175600, Prupe.1G170900, Prupe.1G055200, Prupe.2G297700, Prupe.6G109700, Prupe.7G224200, Prupe.3G216200,
Prupe.3G195000, Prupe.2G171200, Prupe.8G141100, Prupe.2G323600, Prupe.2G158100, Prupe.5G054600, Prupe.6G149800, Prupe.8G162700, Prupe.2G041100, Prupe.8G085700, Prupe.1G402200, Prupe.6G231900, Prupe.6G210100, Prupe.3G048500, Prupe.1G445000, Prupe.1G441000, Prupe.8G051000, Prupe.2G295700, Prupe.6G195200, Prupe.6G325500, Prupe.6G013400, Prupe.7G034700, Prupe.1G425200, Prupe.7G230000, Prupe.3G088200,
Prupe.1G065400, Prupe.8G245700, Prupe.6G357600, Prupe.6G031600, Prupe.3G255500, Prupe.2G048800, Prupe.4G256100, Prupe.2G237000, Prupe.2G079000

Regulon: Prupe.3G266200 targets
